Fatty acid beta-oxidation in Sordaria macrospora k-hell

Class: Lipid metabolism. Proteins placed by automatic annotation (unreviewed entries).

Member: enoyl-CoA hydratase 2 (EC 4.2.1.119); (3R)-hydroxyacyl-CoA dehydrogenase (EC 1.1.1.n12). Genes: SMAC_09269 (F7WBP0)
  a (3R)-3-hydroxyacyl-CoA = a (2E)-enoyl-CoA + H2O [RHEA:26526]
  a (3R)-3-hydroxyacyl-CoA + NAD(+) = a 3-oxoacyl-CoA + NADH + H(+) [RHEA:32711]
Other members. Genes: SMAC_06561 (F7W4P6)
